AGORA2 Bacillus subtilis subsp spizizenii ATCC 6633: Fructose and mannose metabolism
Organism: Bacillus subtilis subsp spizizenii ATCC 6633
12 reactions and 14 genes.

- D-Fructose 1-phosphate <-> Dihydroxyacetone phosphate + D-Glyceraldehyde in the cytosol. D-Fructose 1-Phosphate D-Glyceraldehyde-3-Phosphate-Lyase (EC 4.1.2.13), encoded by BSU6633_RS10570.
- L-Rhamnulose 1-phosphate <-> Dihydroxyacetone phosphate + (S)-lactaldehyde in the cytosol. Rhamnulose-1-phosphate aldolase (EC 4.1.2.19), encoded by BSU6633_RS09655 and BSU6633_RS09655.
- ATP + D-Mannose -> ADP + proton + D-Mannose 6-phosphate in the cytosol. Hexokinase (D-Mannose:ATP) (EC 2.7.1.1, 2.7.1.7), no gene assigned.
- D-Mannose 6-phosphate <-> D-Fructose 6-phosphate in the cytosol. Mannose-6-Phosphate Isomerase (EC 5.3.1.8), encoded by BSU6633_RS04350 or BSU6633_RS16080 or BSU6633_RS00095.
- D-Mannitol 1-phosphate + Nicotinamide adenine dinucleotide <-> D-Fructose 6-phosphate + proton + Nicotinamide adenine dinucleotide - reduced in the cytosol. mannitol-1-phosphate 5-dehydrogenase (EC 1.1.1.17), encoded by BSU6633_RS03690.
- Nicotinamide adenine dinucleotide + D-Sorbitol 6-phosphate <-> D-Fructose 6-phosphate + proton + Nicotinamide adenine dinucleotide - reduced in the cytosol. sorbitol-6-phosphate dehydrogenase (EC 1.1.1.140), encoded by BSU6633_RS03220.
- Water + mannotriose (beta-1,4) <-> D-Galactose + Melibiose in the cytosol. Alpha-galactosidase (EC 3.2.1.22), encoded by BSU6633_RS07470 or BSU6633_RS16230.
- L-Rhamnose <-> L-Rhamnulose in the cytosol. L-rhamnose isomerase (EC 5.3.1.14), encoded by BSU6633_RS09675.
- ATP + L-Rhamnulose -> ADP + proton + L-Rhamnulose 1-phosphate in the cytosol. rhamnulokinase (EC 2.7.1.5), encoded by BSU6633_RS09665.
- Nicotinamide adenine dinucleotide + D-glucitol -> D-Fructose + proton + Nicotinamide adenine dinucleotide - reduced in the cytosol. D-Sorbitol Dehydrogenase (D-Fructose Producing) (EC 1.1.1.14, 1.1.1.15), encoded by BSU6633_RS02230 or BSU6633_RS06865.
- ATP + D-Fructose -> ADP + D-Fructose 6-phosphate + proton in the cytosol. Hexokinase (D-Fructose:ATP) (EC 2.7.1.1, 2.7.1.4), no gene assigned.
- D-glucose <-> D-Fructose in the cytosol. xylose isomerase (EC 5.3.1.5), encoded by BSU6633_RS12410.